Glycerophospholipid metabolism in Marilutibacter alkalisoli

Class: Membrane lipid metabolism. Proteins placed by automatic annotation (unreviewed entries).

Member: glycerol-3-phosphate dehydrogenase [NAD(P)(+)] (EC 1.1.1.94); glycerol-3-phosphate dehydrogenase (NAD(+)) (EC 1.1.1.8). Genes: gpsA (FKV23_15850, A0A514BVJ7)
  sn-glycerol 3-phosphate + NAD(+) = dihydroxyacetone phosphate + NADH + H(+) [RHEA:11092]
  sn-glycerol 3-phosphate + NADP(+) = dihydroxyacetone phosphate + NADPH + H(+) [RHEA:11096]
